Cobalamin transport and metabolism - Rhodoluna lacicola
KEGG pathway rla04980
Organism: Rhodoluna lacicola (Prokaryotes > Bacteria > Actinomycetota > Rhodoluna)
Genes are placed on KEGG's reference pathway by orthology. The organism may not use every step.
Class: Organismal Systems > Digestive system

Interactions and regulation (reference wiring, genes placed by orthology)
Key: -> activation, -| inhibition, => induced expression, =| repressed expression, --- binding, -+- dissociation, ..> indirect effect, -/- lost interaction, ... state change.
Rhola_00004280 [MMAB] -> Cob(II)alamin (binding/association)

Genes
Rhola_00004280: ATP:cob(I)alamin adenosyltransferase [K00798; EC 2.5.1.17]
Rhola_00008090: 5-methyltetrahydrofolate--homocysteine methyltransferase [K00548; EC 2.1.1.13]
